# Butanoate metabolism - Phenylobacterium parvum
KEGG pathway phb00650
Organism: Phenylobacterium parvum (Prokaryotes > Bacteria > Alphaproteobacteria > Phenylobacterium)
Derived from the reference map by orthology, which does not show that the pathway is active here.
Only part of this genome's gene assignments is listed here.
Class: Metabolism > Carbohydrate metabolism

Reactions:
Acetyl-CoA <=> Acetoacetyl-CoA. 2 Acetyl-CoA <=> CoA + Acetoacetyl-CoA (R00238, EC 2.3.1.9). Catalysed by acetyl-CoA C-acetyltransferase: HYN04_02185, HYN04_05370, HYN04_09235, HYN04_10840, HYN04_11735.
Succinate semialdehyde => Succinate. Succinate semialdehyde + NAD+ + H2O <=> Succinate + NADH + H+ (R00713, EC 1.2.1.16). Catalysed by succinate-semialdehyde dehydrogenase / glutarate-semialdehyde dehydrogenase: HYN04_12145.
Succinate semialdehyde => Succinate. Succinate semialdehyde + NADP+ + H2O <=> Succinate + NADPH + H+ (R00714, EC 1.2.1.16, 1.2.1.79). Catalysed by succinate-semialdehyde dehydrogenase / glutarate-semialdehyde dehydrogenase: HYN04_12145.
Succinate <=> Fumarate. Quinone + Succinate <=> Hydroquinone + Fumarate (R02164, EC 1.3.5.1). Catalysed by succinate dehydrogenase flavoprotein subunit: HYN04_00680; succinate dehydrogenase iron-sulfur subunit: HYN04_00685; succinate dehydrogenase cytochrome b subunit: sdhC (HYN04_00670); succinate dehydrogenase membrane anchor subunit: sdhD (HYN04_00675).
Crotonoyl-CoA <=> (S)-3-Hydroxybutanoyl-CoA. (S)-3-Hydroxybutanoyl-CoA <=> Crotonoyl-CoA + H2O (R03026, EC 4.2.1.150). Catalysed by short-chain-enoyl-CoA hydratase: HYN04_11135.
